FAD biosynthesis in Paraburkholderia solisilvae

Class: Cofactor biosynthesis. Proteins placed by automatic annotation (unreviewed entries).

Sub-pathway: FAD from FMN
Step 1 of 1: FAD synthase (EC 2.7.7.2); riboflavin kinase (EC 2.7.1.26). Genes: ribF (LMG29739_04679, A0A6J5EHZ7)
  FMN + ATP + H(+) = FAD + diphosphate [RHEA:17237]
  riboflavin + ATP = FMN + ADP + H(+) [RHEA:14357]
